MapMan bin: Chromatin organisation > nucleosome remodeling > CHD chromatin remodeling activities
Species: Oryza sativa ssp. japonica
Database: MapMan bin assignment (PLAZA 5.0)
Identifier: 12.4.7
Parent bin: Chromatin organisation > nucleosome remodeling
Child terms with annotated genes: Chromatin organisation > nucleosome remodeling > CHD chromatin remodeling activities > CHD3-type chromatin remodeling factor (PKL/PKR) (1)

Chromatin organisation > nucleosome remodeling > CHD chromatin remodeling activities > CHD3-type chromatin remodeling factor (PKL/PKR) (1):
LOC4343299
